Methylglyoxal Metabolism in Anaerosporomusa subterranea RU4
Subsystem of EMBL GEMs Anaerosporomusa subterranea RU4, a genome-scale metabolic model of Anaerosporomusa subterranea RU4. It holds 6 reactions and 8 genes.
The model file names no subsystems; reactions are grouped by the subsystem or pathway that their identifiers have in BiGG, VMH, KEGG or MetaCyc, so a group may be only a fragment of its pathway.

- Dihydroxyacetone phosphate => Methylglyoxal + Phosphate in the cytosol. Methylglyoxal synthase (EC 4.2.3.3), encoded by WP_066237302.1 or WP_066239172.1 (can also be spontaneous).
- H+ + Methylglyoxal + NADPH => Acetol + NADP+ in the cytosol. Aldose reductase (methylglyoxal) (EC 1.1.1.-), encoded by WP_066240694.1 or WP_066242334.1.
- H+ + Methylglyoxal + NADH => D-Lactaldehyde + NAD+ in the cytosol. D-Lactaldehyde:NAD+ 1-oxidoreductase (EC 1.1.1.79), encoded by WP_066237443.1.
- H+ + Methylglyoxal + NADPH => L-Lactaldehyde + NADP+ in the cytosol. L-Lactaldehyde:NADP+ 1-oxidoreductase (EC 1.2.1.49), no gene assigned.
- Reduced glutathione + Methylglyoxal => (R)-S-Lactoylglutathione in the cytosol. Lactoylglutathione lyase (EC 4.4.1.5), encoded by WP_066236803.1.
- H2O + (R)-S-Lactoylglutathione => Reduced glutathione + H+ + D-Lactate in the cytosol. Hydroxyacylglutathione hydrolase (EC 3.1.2.6), encoded by WP_066240124.1 or WP_066240703.1.